One subsystem of EMBL GEMs Desulfonispora thiosulfatigenes DSM 11270, a genome-scale metabolic model of Desulfonispora thiosulfatigenes DSM 11270: 3 reactions and 3 genes.
The model file names no subsystems; reactions are grouped by the subsystem or pathway that their identifiers have in BiGG, VMH, KEGG or MetaCyc, so a group may be only a fragment of its pathway.

- DCMP + H+ + H2O <-> DUMP + Ammonium in the cytosol. DCMP deaminase (EC 3.5.4.12), encoded by WP_084052829.1.
- Cytosine + Alpha-D-Ribose 1-phosphate -> Cytidine + Phosphate in the cytosol. Pyrimidine-nucleoside phosphorylase (cytosine) (EC 2.4.2.2), encoded by WP_084052678.1.
- ITP + Uridine -> H+ + IDP + UMP in the cytosol. Uridine kinase (ITP:Uridine) (EC 2.7.1.48), encoded by WP_084052264.1.

Genes: WP_084052829.1, WP_084052678.1, WP_084052264.1

Subsystem: Pyrimidine metabolism